Organism: Maribacter spongiicola. Proteins placed by automatic annotation (unreviewed entries).

Sub-pathway: acetyl-CoA from acetate
Step 1 of 2: acetate kinase (EC 2.7.2.1). Genes: ackA (CLV90_3280, A0A4R7JSZ5)
  acetate + ATP = acetyl phosphate + ADP [RHEA:11352]
Step 2 of 2: phosphate acetyltransferase (EC 2.3.1.8). Genes: CLV90_3281 (A0A4R7JRI8)
  acetyl-CoA + phosphate = acetyl phosphate + CoA [RHEA:19521]

Pathway: acetyl-CoA biosynthesis (metabolic intermediate biosynthesis) in Maribacter spongiicola.
